# Vesicle trafficking > post-Golgi trafficking > vesicle tethering > TRAPP-III-complex-specific components > component TRAPPC11

Organism: Eragrostis curvula
Source: MapMan bin assignment (PLAZA 5.0)

Genes assigned to this bin (2):
- EJB05_19755
- EJB05_19738

Identifier: 22.3.4.7.2
Parent bin: Vesicle trafficking > post-Golgi trafficking > vesicle tethering > TRAPP-III-complex-specific components
